AGORA2 Raoultella ornithinolytica ornithinolytica strain S12: Methionine and cysteine metabolism
Organism: Raoultella ornithinolytica ornithinolytica strain S12
27 reactions and 27 genes.

1. 2-Hydroxy-3-keto-5-methylthiopentenyl-1-phosphate isomerase, EC 5.3.2.5
   2-Hydroxy-3-keto-5-methylthiopentenyl-1-phosphate → 2,3-diketo-5-methylthio-1-phosphopentane  (cytosol)
   Genes: TE10_RS09035

2. Acireductone Synthase (Homo Sapiens)
   2,3-diketo-5-methylthio-1-phosphopentane + H2O → 1,2-Dihydroxy-5-(Methylthio)Pent-1-En-3-One + H+ + phosphate  (cytosol)
   Genes: TE10_RS09035

3. Acireductone Dixoygenase 1 (Homo Sapiens)
   1,2-Dihydroxy-5-(Methylthio)Pent-1-En-3-One + O2 → 2-keto-4-methylthiobutyrate + Formate + H+  (cytosol)
   Genes: TE10_RS09030

4. 2-keto-4-methylthiobutyrate transamination, EC 2.6.1.5, 2.6.1.57
   2-keto-4-methylthiobutyrate + L-glutamate → 2-Oxoglutarate + L-methionine  (cytosol)
   Genes: TE10_RS09040

5. Methionine Adenosyltransferase, EC 2.5.1.6
   ATP + H2O + L-methionine → S-Adenosyl-L-methionine + phosphate + Diphosphate  (cytosol)
   Genes: TE10_RS23785

6. Methyltransferase, EC 2.1.1.-
   5 Methyltetrahydropteroyltri L glutamate + S-Adenosyl-L-homocysteine + H+ ⇌ S-Adenosyl-L-methionine + Tetrahydropteroyltri L glutamate  (cytosol)
   Genes: TE10_RS11670 or TE10_RS03225

7. homocysteine S-methyltransferase, EC 2.1.1.10
   S-Adenosyl-L-methionine + L-homocysteine → S-Adenosyl-L-homocysteine + H+ + L-methionine  (cytosol)
   Genes: TE10_RS07305

8. Adenosylhomocysteinase, EC 3.3.1.1
   S-Adenosyl-L-homocysteine + H2O ⇌ Adenosine + L-homocysteine  (cytosol)
   Genes: TE10_RS19055

9. Cystathionine Beta-Synthase, EC 4.2.1.22
   L-homocysteine + L-serine → L-cystathionine + H2O  (cytosol)
   Genes: TE10_RS24010

10. Cystathionine G-Lyase, EC 4.4.1.1
   L-cystathionine + H2O → 2-Oxobutanoate + L-cysteine + Ammonium  (cytosol)
   Genes: TE10_RS24015

11. O-succinylhomoserine lyase (elimination), reversible, EC 4.2.99.9
   H2O + O-Succinyl-L-homoserine ⇌ 2-Oxobutanoate + H+ + Ammonium + Succinate  (cytosol)
   Genes: TE10_RS02810

12. O-succinylhomoserine lyase reversible, EC 4.2.99.9
   L-cysteine + O-Succinyl-L-homoserine ⇌ L-cystathionine + H+ + Succinate  (cytosol)
   Genes: TE10_RS02810

13. cystathionine b-lyase, EC 4.4.1.8
   L-cystathionine + H2O → L-homocysteine + Ammonium + Pyruvate  (cytosol)
   Genes: TE10_RS24145

14. Homocysteine Methyltransferase, EC 2.1.1.10
   L-homocysteine + S-Methyl-L-methionine → H+ + 2 L-methionine  (cytosol)
   Genes: TE10_RS07305

15. L-methionine-S-oxide reductase, reversible, EC 1.8.4.13, 1.8.4.14
   L-Methionine Sulfoxide + Reduced thioredoxin ⇌ H2O + L-methionine + Oxidized thioredoxin  (cytosol)
   Genes: TE10_RS04540

16. 5-MethyltetrahydrofolateL-homocysteine S-methyltransferase, EC 2.1.1.13
   5-Methyltetrahydrofolate + L-homocysteine ⇌ H+ + L-methionine + 5,6,7,8-Tetrahydrofolate  (cytosol)
   Genes: TE10_RS03605

17. cysteine synthase (Thiosulfate), EC 2.5.1.47
   O-Acetyl-L-serine + Reduced thioredoxin + thiosulfate(2-) ⇌ Acetate + L-cysteine + H+ + Sulfite + Oxidized thioredoxin  (cytosol)
   Genes: TE10_RS20765 or TE10_RS18740

18. Cysteine Desulfhydrase, EC 4.4.1.1
   L-cysteine + H2O → Hydrogen sulfide + Ammonium + Pyruvate  (cytosol)
   Genes: TE10_RS24015 or TE10_RS24145

19. cysteine synthase, EC 2.5.1.47
   O-Acetyl-L-serine + Hydrogen sulfide → Acetate + L-cysteine + H+  (cytosol)
   Genes: (TE10_RS18740 or TE10_RS20765) or (TE10_RS07795 or TE10_RS20800)

20. O-Acetyl-L-homoserine succinate-lyase (adding cysteine), EC 2.5.1.48
   O-Acetyl-L-homoserine + L-cysteine → Acetate + L-cystathionine + H+  (cytosol)
   Genes: TE10_RS02810

21. 5 methyltetrahydropteroyltriglutamate homocysteine S methyltransferase, EC 2.1.1.14
   5 Methyltetrahydropteroyltri L glutamate + L-homocysteine → L-methionine + Tetrahydropteroyltri L glutamate  (cytosol)
   Genes: TE10_RS03225 or TE10_RS11670

22. S-adenosylhomocysteine nucleosidase reversible, EC 3.2.2.9
   S-Adenosyl-L-homocysteine + H2O ⇌ Adenine + S-Ribosyl-L-homocysteine  (cytosol)
   Genes: TE10_RS06615 and TE10_RS06615

23. S-ribosylhomocysteine cleavage enzyme, EC 4.4.1.21
   S-Ribosyl-L-homocysteine → 4,5-dihydroxy-2,3-pentanedione + L-homocysteine  (cytosol)
   Genes: TE10_RS21940

24. homoserine O-succinyltransferase, EC 2.3.1.46
   L-homoserine + Succinyl-CoA → CoA + O-Succinyl-L-homoserine  (cytosol)
   Genes: TE10_RS03575

25. RE3009C
   Phosphoadenosine phosphosulfate + Reduced thioredoxin → 2 H+ + adenosine 3,5-bismonophosphate(4-) + Sulfite + Oxidized thioredoxin  (cytosol)
   Genes: unknown gene and TE10_RS22485

26. Serine acetyltransferase (EC 2.3.1.30)
   Acetyl-CoA + L-serine → O-Acetyl-L-serine + CoA  (cytosol)
   Genes: TE10_RS01455 or TE10_RS18745

27. L-Serine Ammonia-Lyase Ec:4.3.1.17
   L-serine → Ammonium + Pyruvate  (cytosol)
   Genes: (TE10_RS18160 or TE10_RS11810 or TE10_RS22655) and (TE10_RS11810 or TE10_RS18160 or TE10_RS22655)

Genes: TE10_RS11670, TE10_RS03225, TE10_RS19055, TE10_RS06615, TE10_RS24015, TE10_RS24145, TE10_RS18740, TE10_RS20765, TE10_RS07795, TE10_RS20800, TE10_RS24010, TE10_RS09030, TE10_RS09035, TE10_RS07305, TE10_RS03575, TE10_RS23785, TE10_RS02810, TE10_RS04540, TE10_RS03605, TE10_RS22485, TE10_RS21940, TE10_RS01455, TE10_RS18745, TE10_RS09040, TE10_RS18160, TE10_RS11810, TE10_RS22655